Thiamine diphosphate biosynthesis in Alloscardovia macacae

Class: Cofactor biosynthesis. Proteins placed by automatic annotation (unreviewed entries).

Sub-pathway: 4-amino-2-methyl-5-diphosphomethylpyrimidine from 5-amino-1-(5-phospho-D-ribosyl)imidazole
Step 2 of 3: hydroxymethylpyrimidine kinase (EC 2.7.1.49); phosphooxymethylpyrimidine kinase (EC 2.7.4.7). Genes: ALMA_0851 (A0A261F5I6)
  4-amino-5-hydroxymethyl-2-methylpyrimidine + ATP = 4-amino-2-methyl-5-(phosphooxymethyl)pyrimidine + ADP + H(+) [RHEA:23096]
  4-amino-2-methyl-5-(phosphooxymethyl)pyrimidine + ATP = 4-amino-2-methyl-5-(diphosphooxymethyl)pyrimidine + ADP [RHEA:19893]

Sub-pathway: 4-methyl-5-(2-phosphoethyl)-thiazole from 5-(2-hydroxyethyl)-4-methylthiazole
Step 1 of 1: hydroxyethylthiazole kinase (EC 2.7.1.50). Genes: thiM (ALMA_0854, A0A261F5T5)
  5-(2-hydroxyethyl)-4-methylthiazole + ATP = 4-methyl-5-(2-phosphooxyethyl)-thiazole + ADP + H(+) [RHEA:24212]

Sub-pathway: thiamine phosphate from 4-amino-2-methyl-5-diphosphomethylpyrimidine and 4-methyl-5-(2-phosphoethyl)-thiazole
Step 1 of 1: thiamine phosphate synthase (EC 2.5.1.3). Genes: thiE (ALMA_0853, A0A261F5I7)
  2-[(2R,5Z)-2-carboxy-4-methylthiazol-5(2H)-ylidene]ethyl phosphate + 4-amino-2-methyl-5-(diphosphooxymethyl)pyrimidine + 2 H(+) = thiamine phosphate + CO2 + diphosphate [RHEA:47844]
  4-methyl-5-(2-phosphooxyethyl)-thiazole + 4-amino-2-methyl-5-(diphosphooxymethyl)pyrimidine + H(+) = thiamine phosphate + diphosphate [RHEA:22328]
  2-(2-carboxy-4-methylthiazol-5-yl)ethyl phosphate + 4-amino-2-methyl-5-(diphosphooxymethyl)pyrimidine + 2 H(+) = thiamine phosphate + CO2 + diphosphate [RHEA:47848]
